MapMan bin: Chromatin organisation > post-translational histone modification > histone lysine methylation > COMPASS histone trimethylation complex > component ASH2
Species: Coffea canephora
Database: MapMan bin assignment (PLAZA 5.0)
Identifier: 12.3.3.1.1
Parent bin: Chromatin organisation > post-translational histone modification > histone lysine methylation > COMPASS histone trimethylation complex

Genes assigned to this bin (1):
- Cc01_g04890
